Organism: Nippostrongylus brasiliensis. Proteins placed by automatic annotation (unreviewed entries).

Sub-pathway: succinyl-CoA from propanoyl-CoA
Step 1 of 3: propionyl-CoA carboxylase (EC 6.4.1.3). Genes: NBR_LOCUS19815 (A0A0N4YRE2)
  propanoyl-CoA + hydrogencarbonate + ATP = (S)-methylmalonyl-CoA + ADP + phosphate + H(+) [RHEA:23720]
  butanoyl-CoA + hydrogencarbonate + ATP = (2S)-ethylmalonyl-CoA + ADP + phosphate + H(+) [RHEA:59520]

Pathway: propanoyl-CoA degradation (metabolic intermediate metabolism) in Nippostrongylus brasiliensis.
